Tetrahydrofolate interconversion in Labilibaculum filiforme

Class: One-carbon metabolism. Proteins placed by automatic annotation (unreviewed entries).

Member: glycine hydroxymethyltransferase (EC 2.1.2.1). Genes: glyA (BZG02_00315, A0A2N3I5A3)
  (6R)-5,10-methylene-5,6,7,8-tetrahydrofolate + glycine + H2O = (6S)-5,6,7,8-tetrahydrofolate + L-serine [RHEA:15481]
Member: methylenetetrahydrofolate reductase (NADH) (EC 1.5.1.54); methylenetetrahydrofolate reductase [NAD(P)H] (EC 1.5.1.20). Genes: BZG02_18180 (A0A2N3HRW5)
  (6S)-5-methyl-5,6,7,8-tetrahydrofolate + NAD(+) = (6R)-5,10-methylene-5,6,7,8-tetrahydrofolate + NADH + H(+) [RHEA:19821]
Member: methylenetetrahydrofolate dehydrogenase (NADP(+)) (EC 1.5.1.5); methenyltetrahydrofolate cyclohydrolase (EC 3.5.4.9). Genes: folD (BZG02_14950, A0A2N3HUI5)
  (6R)-5,10-methylene-5,6,7,8-tetrahydrofolate + NADP(+) = (6R)-5,10-methenyltetrahydrofolate + NADPH [RHEA:22812]
  (6R)-5,10-methenyltetrahydrofolate + H2O = (6R)-10-formyltetrahydrofolate + H(+) [RHEA:23700]
